Arginine biosynthesis in Planktothrix agardhii No.976

Genome GCF_904830935.1 (Cyanobacteriota); 11 of 12 orthologous groups present.

- ArgA, N-acetylglutamate synthase (COG1246; EC 2.3.1.1): NMG88_RS17825 (WP_026785597.1, 158 aa)
  L-glutamate + acetyl-CoA = N-acetyl-L-glutamate + CoA + H(+)
- ArgJ, Glutamate N-acetyltransferase (ornithine transacetylase) (COG1364; EC 2.3.1.1;EC 2.3.1.35): NMG88_RS00155 (WP_254034976.1, 413 aa)
  L-glutamate + acetyl-CoA = N-acetyl-L-glutamate + CoA + H(+); N(2)-acetyl-L-ornithine + L-glutamate = N-acetyl-L-glutamate + L-ornithine
- ArgB, N-acetylglutamate kinase (COG0548; EC 2.7.2.8): NMG88_RS16940 (WP_042153928.1, 297 aa)
  N-acetyl-L-glutamate + ATP = N-acetyl-L-glutamyl 5-phosphate + ADP
- ArgC, N-acetyl-gamma-glutamylphosphate reductase (COG0002; EC 1.2.1.38): NMG88_RS00890 (WP_026787270.1, 353 aa)
  N-acetyl-L-glutamate 5-semialdehyde + phosphate + NADP(+) = N-acetyl-L-glutamyl 5-phosphate + NADPH + H(+)
- ArgD, Acetylornithine aminotransferase (COG4992; EC 2.6.1.11;EC 2.6.1.17): NMG88_RS17035 (WP_026796345.1, 419 aa)
  N(2)-acetyl-L-ornithine + 2-oxoglutarate = N-acetyl-L-glutamate 5-semialdehyde + L-glutamate; N-succinyl-(2S,6S)-2,6-diaminopimelate + 2-oxoglutarate = (S)-2-succinylamino-6-oxoheptanedioate + L-glutamate
- ArgE, Acetylornithine deacetylase (COG0624; EC 3.5.1.16): NMG88_RS20205 (WP_026788703.1, 413 aa)
  N(2)-acetyl-L-ornithine + H2O = L-ornithine + acetate
- CarA, Carbamoylphosphate synthase small subunit (COG0505; EC 6.3.5.5): NMG88_RS09445 (WP_026786082.1, 383 aa)
  hydrogencarbonate + L-glutamine + 2 ATP + H2O = carbamoyl phosphate + L-glutamate + 2 ADP + phosphate + 2 H(+)
- CarB, Carbamoylphosphate synthase large subunit (COG0458; EC 6.3.5.5): NMG88_RS08620 (WP_235766053.1, 1077 aa)
  hydrogencarbonate + L-glutamine + 2 ATP + H2O = carbamoyl phosphate + L-glutamate + 2 ADP + phosphate + 2 H(+)
- ArgF, Ornithine carbamoyltransferase (COG0078; EC 2.1.3.3): NMG88_RS04555 (WP_235752121.1, 307 aa)
  carbamoyl phosphate + L-ornithine = L-citrulline + phosphate + H(+)
- ArgG, Argininosuccinate synthase (COG0137; EC 6.3.4.5): NMG88_RS01800 (WP_027249425.1, 400 aa)
  L-citrulline + L-aspartate + ATP = 2-(N(omega)-L-arginino)succinate + AMP + diphosphate + H(+)
- ArgH, Argininosuccinate lyase (COG0165; EC 4.3.2.1): NMG88_RS21070 (WP_042156541.1, 462 aa)
  2-(N(omega)-L-arginino)succinate = fumarate + L-arginine
Not found in this genome: ArgD (COG0160)
